chlorophyll cycle

Organism: Coccomyxa subellipsoidea C-169
Source: CsubellipsoideaCyc 1.0 (computationally predicted pathway/genome database)

Reaction steps:
1. chlorophyll a + diphosphate <=> chlorophyllide a + phytyl diphosphate + H+ (EC 2.5.1.62; RXN1F-66)
   enzyme: chlorophyll synthetase, encoded by 27450; evidence: computational
   follows step 6
2. chlorophyllide a + oxygen + NADPH + H+ => 71-hydroxychlorophyllide a + H2O + NADP+ (EC 1.13.12.14; RXN-7676)
   enzyme: chlorophyllide-a monooxygenase, encoded by 18877, 54279; evidence: computational
3. 71-hydroxychlorophyllide a + oxygen + NADPH + H+ => chlorophyllide b + 2 H2O + NADP+ (EC 1.13.12.14; RXN-7677)
   enzyme: 71-hydroxychlorophyllide a monooxygenase, encoded by 18877, 54279; evidence: computational
4. chlorophyllide b + phytyl diphosphate + 2 H+ => chlorophyll b + diphosphate (EC 2.5.1.62; RXN-7674)
   enzyme: chlorophyllide-b:phytyl-diphosphate phytyltransferase, encoded by 27450; evidence: computational
5. chlorophyll b + NAD(P)H => 71-hydroxychlorophyll a + NAD(P)+ (EC 1.1.1.294; RXN-7678)
   enzyme: chlorophyll b reductase, encoded by 47562, 3542, 17245, 40380; evidence: computational
6. 71-hydroxychlorophyll a + 2 reduced ferredoxin [iron-sulfur] cluster + 2 H+ => chlorophyll a + 2 oxidized ferredoxin [iron-sulfur] cluster + H2O (EC 1.17.7.2; RXN-7679)
   enzyme: 71-hydroxychlorophyll a reductase, encoded by 14021; evidence: computational

Genes (8): 27450, 18877, 54279, 47562, 3542, 17245, 40380, 14021

Identifier: PWY-5068
Synonyms: chlorophyll b biosynthesis
Pathway class: Chlorophyll a Biosynthesis
Linked pathways: phytyl diphosphate -> phytyl diphosphate biosynthesis
Evidence: computational

Summary:
Supporting evidence for this pathway in Coccomyxa subellipsoidea C-169: This pathway is on the list of Accept-If-Predicted Pathways, which includes pathways that are present widely throughout the plant kingdom. 

Summary from MetaCyc:

chlorophyll a (Chla) and chlorophyll b (Chlb) are light harvesting pigments that function to capture photons and transfer them to the reaction centers. Chla and Chlb share the same structure except for the side chain at C-7 which is a methyl group in Chla and a formyl group in Chlb. Whereas the biosynthesis of Chla has been widely reported (see chlorophyll a biosynthesis I and chlorophyll a biosynthesis II), that of Chlb has been more elusive.

Although it has long been known that chlorophyll a appears before chlorophyll b when chlorophyll synthesis begins, little was known of the formation of the formyl group of Chlb. The discovery of the chlorophyllide a oxygenase (CAO) showed that this enzyme was sufficient for the transition of a- to b-type chlorophyll pigments.

The enzyme was originally discovered in Chlamydomonas, where mutants lacking in chlorophyll b biosynthesis were generated, and the gene responsible for the phenotype was isolated [PMID 9770552]. Subsequent work showed that the homologous AT1G44446 gene from Arabidopsis thaliana is required for chlorophyll b synthesis in that organism [PMID 10758481, 10468639].

The reduction of Chlb back to Chla (and its hydrolysis to chlorophyllide a) is not as well characterized, although strongly supported by observations. The process has been demonstrated in vitro in etioplasts and etioplast membranes preparations from several organisms [PMID 8215395, 8071325, 8576141, 8954166, 9857045].

The compound 71-hydroxychlorophyll a was identified as an intermediate in the reduction reaction and it was found that the reduction of chlorophyll b to 71-hydroxychlorophyll a proceeded with NADPH as reductant while the next step, reduction of 71-hydroxychlorophyll a to chlorophyll a, required reduced ferredoxin [PMID 9857045]. This fact indicated that two enzymes, chlorophyll(ide) b reductase and hydroxy-chlorophyll(ide) a reductase, contribute to the overall reaction [PMID 16228557].

These combined findings suggest the existence of a cyclic pathway for the interconversion of the two types of chlorophyll molecules, as a response to changing light conditions [PMID 8576141, 16228557].
